Phytoene biosynthesis in Microterricola gilva

Class: Carotenoid biosynthesis. Proteins placed by automatic annotation (unreviewed entries).

Other members. Genes: EV379_3268 (A0A4Q8AQK9)
